Pyruvate metabolism in Kluyvera intermedia FOSA7093
Subsystem of AGORA2 Kluyvera intermedia FOSA7093, a genome-scale metabolic model of Kluyvera intermedia FOSA7093, version 2.01. It holds 26 reactions and 48 genes.
Reactions are grouped by the subsystem they have in other AGORA2 strains.

reaction | equation | compartment | EC | gene rule | PMID
aldehyde dehydrogenase (aminoacetaldehyde, nad[c]) | Aminoacetaldehyde + Water + Nicotinamide adenine dinucleotide ⇌ Glycine + 2 proton + Nicotinamide adenine dinucleotide - reduced | cytoplasm | 1.2.1.3 | AB182_RS00860 or AB182_RS14880 or AB182_RS11760 | -
acetaldehyde dehydrogenase (acetylating) | Acetaldehyde + Coenzyme A + Nicotinamide adenine dinucleotide ⇌ Acetyl-CoA + proton + Nicotinamide adenine dinucleotide - reduced | cytoplasm | 1.2.1.10 | AB182_RS13290 or AB182_RS26905 | -
Acetyl-CoA:carbon-dioxide ligase (ADP-forming) | Acetyl-CoA + Carboxybiotin-carboxyl-carrier protein → Holocarboxylase (biotin covalent bound to Lys residue of apoC) + Malonyl-CoA | cytoplasm | 6.4.1.2 | AB182_RS20825 and AB182_RS06770 | -
Pyruvate-flavodoxin oxidoreductase (EC 1.2.7.-) | Acetyl-CoA + Carbon dioxide + Reduced ferredoxin ⇌ Coenzyme A + Oxidized ferredoxin + proton + Pyruvate | cytoplasm | 1.2.7.1 | AB182_RS12840 or AB182_RS11895 | -
D-Lactate Dehydrogenase | D-lactate + Nicotinamide adenine dinucleotide ⇌ proton + Nicotinamide adenine dinucleotide - reduced + Pyruvate | cytoplasm | 1.1.1.28 | AB182_RS07600 or AB182_RS12820 | -
pyruvate formate lyase | Coenzyme A + Pyruvate → Acetyl-CoA + Formate | cytoplasm | 2.3.1.54 | AB182_RS24465 or AB182_RS17045 or AB182_RS16565 or AB182_RS05630 or AB182_RS17040 or AB182_RS24470 or AB182_RS16570 | -
phosphotransacetylase | Acetyl-CoA + hydrogenphosphate ⇌ Acetyl phosphate + Coenzyme A | cytoplasm | 2.3.1.8 | AB182_RS06885 | -
acetate kinase | Acetate + ATP ⇌ Acetyl phosphate + ADP | cytoplasm | 2.7.2.1 | AB182_RS06890 | -
acylphosphatase (2) | Acetyl phosphate + Water → Acetate + proton + hydrogenphosphate | cytoplasm | 3.6.1.7 | AB182_RS16130 | -
pyruvate oxidase | Water + Pyruvate + Ubiquinone-8 → Acetate + Carbon dioxide + Ubiquinol-8 | cytoplasm | 1.2.2.2 | AB182_RS16705 | -
acetoin dehydrogenase | (R)-Acetoin + Nicotinamide adenine dinucleotide → Diacetyl + proton + Nicotinamide adenine dinucleotide - reduced | cytoplasm | 1.1.1.5 | AB182_RS13940 | -
2-Oxogluterate synthase | Carbon dioxide + Nicotinamide adenine dinucleotide - reduced + Succinyl-CoA → 2-Oxoglutarate + Coenzyme A + Nicotinamide adenine dinucleotide | cytoplasm | 1.2.4.2, 1.8.1.4, 2.3.1.61 | AB182_RS17600 or AB182_RS17595 | -
alcohol dehydrogenase (glycerol) | D-Glyceraldehyde + proton + Nicotinamide adenine dinucleotide - reduced ⇌ Glycerol + Nicotinamide adenine dinucleotide | cytoplasm | 1.1.1.1 | AB182_RS26905 or AB182_RS22305 or AB182_RS13290 or AB182_RS24935 or AB182_RS14730 or AB182_RS11670 or AB182_RS14075 or AB182_RS10430 or AB182_RS25290 or AB182_RS14335 | -
alcohol dehydrogenase (butanol) | butanol + Nicotinamide adenine dinucleotide ⇌ Butanal + proton + Nicotinamide adenine dinucleotide - reduced | cytoplasm | 1.1.1.- | unknown gene and AB182_RS03310 | -
Lactaldehyde Dehydrogenase | Water + (S)-lactaldehyde + Nicotinamide adenine dinucleotide → 2 proton + L-lactate + Nicotinamide adenine dinucleotide - reduced | cytoplasm | 1.2.1.22 | AB182_RS24740 or AB182_RS12760 | -
L-Lactate dehydrogenase, irreversible | 2 Ferricytochrome c + L-lactate → 2 Ferrocytochrome C + 2 proton + Pyruvate | cytoplasm | - | AB182_RS11690 or AB182_RS26170 or AB182_RS10080 | -
L-Lactate dehydrogenase (ubiquinone) | L-lactate + Ubiquinone-8 → Pyruvate + Ubiquinol-8 | cytoplasm | 1.1.2.3 | AB182_RS10080 or AB182_RS26170 or AB182_RS11690 | -
L-Lactate dehydrogenase (menaquinone) | L-lactate + Menaquinone 8 → Menaquinol 8 + Pyruvate | cytoplasm | 1.1.2.3 | AB182_RS11690 or AB182_RS10080 or AB182_RS26170 | -
Malic Enzyme (NADP) | L-malate + Nicotinamide adenine dinucleotide phosphate → Carbon dioxide + Nicotinamide adenine dinucleotide phosphate - reduced + Pyruvate | cytoplasm | 1.1.1.40 | AB182_RS06245 | -
phosphoenolpyruvate carboxylase, reversible | proton + Oxaloacetate + hydrogenphosphate ⇌ Carbon dioxide + Water + Phosphoenolpyruvate | cytoplasm | 4.1.1.31 | AB182_RS24440 | -
Dihydroxyacetone phosphotransferase | glycerone + Phosphoenolpyruvate → Dihydroxyacetone phosphate + Pyruvate | cytoplasm | 2.7.1.121 | AB182_RS14460 or AB182_RS14460 or AB182_RS14460 or AB182_RS14455 or AB182_RS14460 or AB182_RS14450 | -
Methylglyoxal Synthase | Dihydroxyacetone phosphate → methylglyoxal + hydrogenphosphate | cytoplasm | 4.2.3.3 | AB182_RS16165 | -
Lactoylglutathione Lyase | Reduced glutathione + methylglyoxal → (R)-S-lactoylglutathionate(1-) | cytoplasm | 4.4.1.5 | AB182_RS16060 or AB182_RS10515 | -
Hydroxyacylglutathione Hydrolase | Water + (R)-S-lactoylglutathionate(1-) → Reduced glutathione + proton + D-lactate | cytoplasm | 3.1.2.6 | AB182_RS20675 | -
D-Lactate dehydrogenase irreversible | 2 Ferricytochrome c + D-lactate → 2 Ferrocytochrome C + 2 proton + Pyruvate | cytoplasm | 1.1.2.4, 1.1.2.5 | AB182_RS07600 or AB182_RS12820 | -
D-lactate dehydrogenase | D-lactate + Ubiquinone-8 → Pyruvate + Ubiquinol-8 | cytoplasm | 1.1.2.4 | AB182_RS12820 or AB182_RS07600 | -

Genes: AB182_RS00860, AB182_RS14880, AB182_RS11760, AB182_RS13290, AB182_RS26905, AB182_RS20825, AB182_RS06770, AB182_RS06890, AB182_RS13940, AB182_RS16130, AB182_RS17600, AB182_RS17595, AB182_RS22305, AB182_RS24935, AB182_RS14730, AB182_RS11670, AB182_RS14075, AB182_RS10430, AB182_RS25290, AB182_RS14335, AB182_RS03310, AB182_RS14460, AB182_RS14455, AB182_RS14450, AB182_RS07600, AB182_RS12820, AB182_RS20675, AB182_RS24740, AB182_RS12760, AB182_RS16060, AB182_RS10515, AB182_RS11690, AB182_RS26170, AB182_RS10080, AB182_RS06245, AB182_RS16165, AB182_RS24465, AB182_RS17045, AB182_RS16565, AB182_RS05630, AB182_RS17040, AB182_RS24470, AB182_RS16570, AB182_RS12840, AB182_RS11895, AB182_RS16705, AB182_RS24440, AB182_RS06885